Urea cycle in Diplodia corticola

Class: Nitrogen metabolism. Proteins placed by automatic annotation (unreviewed entries).

Sub-pathway: L-ornithine and urea from L-arginine
Step 1 of 1: arginase (EC 3.5.3.1). Genes: BKCO1_8000119 (A0A1J9RWU0)
  L-arginine + H2O = urea + L-ornithine [RHEA:20569]
